# Taurine and hypotaurine metabolism - Salinimonas marina
KEGG pathway smaa00430
Organism: Salinimonas marina (Prokaryotes > Bacteria > other Gammaproteobacteria > Salinimonas)
Genes are placed on KEGG's reference pathway by orthology. The organism may not use every step.
Only part of this genome's gene assignments is listed here.
Class: Metabolism > Metabolism of other amino acids

[Reactions]
* L-Cysteate => Taurine. L-Cysteate <=> Taurine + CO2 (R01682, EC 4.1.1.15). Catalysed by glutamate decarboxylase: panP (IT774_01390).
* L-Glutamate => 2-Oxoglutarate. L-Glutamate + NAD+ + H2O <=> 2-Oxoglutarate + Ammonia + NADH + H+ (R00243, EC 1.4.1.2). Catalysed by glutamate dehydrogenase: IT774_08150.
* Taurine => 5-L-Glutamyl-taurine. (5-L-Glutamyl)-peptide + Taurine <=> Peptide + 5-L-Glutamyl-taurine (R01687, EC 2.3.2.2). Catalysed by gamma-glutamyltranspeptidase / glutathione hydrolase: ggt (IT774_09085), ggt (IT774_14810), ggt (IT774_15350).
* L-Alanine <=> Pyruvate. L-Alanine + NAD+ + H2O <=> Pyruvate + Ammonia + NADH + H+ (R00396, EC 1.4.1.1). Catalysed by alanine dehydrogenase: ald (IT774_07275).
* 3-Sulfino-L-alanine => Hypotaurine. 3-Sulfino-L-alanine <=> Hypotaurine + CO2 (R02466, EC 4.1.1.15). Catalysed by glutamate decarboxylase: panP.
